Carbon fixation in photosynthetic organisms in Nostoc sp. PCC 7120 = FACHB-418
Subsystem of KBase model GCF_000009705.1, a genome-scale metabolic model of Nostoc sp. PCC 7120 = FACHB-418. It holds 6 reactions and 11 genes.
The model file names no subsystems; reactions are grouped by the subsystem or pathway that their identifiers have in BiGG, VMH, KEGG or MetaCyc, so a group may be only a fragment of its pathway.

- ATP + D-Ribulose5-phosphate ⇌ ADP + H+ + D-Ribulose 1,5-bisphosphate in the cytosol. ATP:D-ribulose-5-phosphate 1-phosphotransferase (EC 2.7.1.19), encoded by PCC7120DELTA_RS22340.
- H2O + CO2 + D-Ribulose 1,5-bisphosphate ⇌ 2 H+ + 2 3-Phosphoglycerate in the cytosol. 3-phospho-D-glycerate carboxy-lyase (dimerizing; D-ribulose-1,5-bisphosphate-forming) (EC 4.1.1.39), encoded by PCC7120DELTA_RS09415 or PCC7120DELTA_RS09425.
- Sedoheptulose 1,7-bisphosphate ⇌ Glycerone-phosphate + D-Erythrose4-phosphate in the cytosol. Sedoheptulose 1,7-bisphosphate D-glyceraldehyde-3-phosphate-lyase (EC 4.1.2.-, 4.1.2.13), encoded by PCC7120DELTA_RS24455 or PCC7120DELTA_RS20390.
- D-fructose-6-phosphate + Glyceraldehyde3-phosphate ⇌ D-Xylulose5-phosphate + D-Erythrose4-phosphate in the cytosol. D-Fructose 6-phosphate:D-glyceraldehyde-3-phosphate glycolaldehyde transferase (EC 2.2.1.1), encoded by PCC7120DELTA_RS25185 and PCC7120DELTA_RS21970 and PCC7120DELTA_RS18460.
- H2O + Sedoheptulose 1,7-bisphosphate → Phosphate + Sedoheptulose7-phosphate in the cytosol. Sedoheptulose 1,7-bisphosphate 1-phosphohydrolase (EC 3.1.3.11, 3.1.3.37), encoded by PCC7120DELTA_RS07060.
- Phosphate + D-fructose-6-phosphate → H2O + Acetylphosphate + D-Erythrose4-phosphate in the cytosol. D-fructose-6-phosphate D-erythrose-4-phosphate-lyase (adding phosphate; acetyl-phosphate-forming) (EC 4.1.2.22), encoded by PCC7120DELTA_RS14650 and PCC7120DELTA_RS09205.

Genes: PCC7120DELTA_RS22340, PCC7120DELTA_RS24455, PCC7120DELTA_RS20390, PCC7120DELTA_RS07060, PCC7120DELTA_RS09415, PCC7120DELTA_RS09425, PCC7120DELTA_RS14650, PCC7120DELTA_RS09205, PCC7120DELTA_RS25185, PCC7120DELTA_RS21970, PCC7120DELTA_RS18460